Lipid metabolism > galactolipid and sulfolipid biosynthesis > monogalactosyldiacylglycerol synthase (MGD)
Selaginella moellendorffii, MapMan bin assignment (PLAZA 5.0)

Identifier: 5.3.2
Parent bin: Lipid metabolism > galactolipid and sulfolipid biosynthesis

Genes assigned to this bin (1):
- SMO146G0050
